Piptocephalis tieghemiana RSA 1565 v1.0 (Piptie1)
=================================================

Carbohydrate-active enzymes of this genome, by CAZy family (JGI protein ids).
Taxonomy ID: 1286916
Lineage: cellular organisms; Eukaryota; Opisthokonta; Fungi; Fungi incertae sedis; Zoopagomycota; Zoopagomycotina; Zoopagomycetes; Zoopagales; Piptocephalidaceae; Piptocephalis
PMID: 36930540
Glycoside Hydrolases (GH) in 32 proteins; GlycosylTransferases (GT) in 48 proteins; Polysaccharide Lyases (PL) in 7 proteins; Carbohydrate Esterases (CE) in 9 proteins; Auxiliary Activitys (AA) in 15 proteins; Carbohydrate-Binding Modules (CBM) in 4 proteins

GH5 (1): 27913
GH9 (3): 27329; 11873; 21154
GH13+GH133 (1): 28445
GH15 (2): 27547; 26412
GH16 (3): 31588; 33731; 24971
GH17 (1): 19657
GH18 (2): 14063; 26782
GH19 (4): 21438; 30225; 25047; 30761
GH20 (2): 15421; 23121
GH31 (2): 20803; 13559
GH37 (2): 27844; 27537
GH38 (1): 12771
GH46 (2): 20124; 30345
GH47 (2): 27048; 12887
GH63 (1): 16662
GHnc (1): 28580
GT1 (4): 24159; 9465; 21602; 23375
GT2 (12): 19937; 16035; 13506; 27605; 12862; 14504; 25358; 14283; 27853; 27188; 17654; 18603
GT3 (1): 27249
GT4 (4): 32156; 12297; 28016; 13549
GT15 (1): 33883
GT20 (3): 29579; 12731; 13999
GT21 (1): 30635
GT22 (3): 14263; 30920; 16094
GT24 (1): 12944
GT31 (2): 19284; 30153
GT31+GT32 (1): 31276
GT33 (1): 27900
GT35 (1): 12575
GT39 (3): 28142; 26922; 33057
GT41 (1): 12529
GT49 (1): 12300
GT57 (2): 27662; 33255
GT59 (1): 14319
GT66 (1): 29845
GT76 (1): 17245
GTnc (2): 18050; 23086
PL14 (4): 19251; 11831; 9149; 28350
PL38 (3): 15615; 23313; 31296
CE4 (7): 1174; 26583; 18192; 6273; 18815; 32794; 29392
CE9 (1): 14250
AA1 (5): 2903; 27395; 32038; 3735; 19256
AA5 (1): 13139
AA6 (3): 27632; 17543; 24447
AA11 (6): 9289; 18183; 136; 7136; 26638; 20767
CBM18+CE4 (1): 24882
CBM21 (1): 30935
CBM48 (1): 25003
CBM48+GH13 (1): 13254